Pathway: Nonribosomal peptide structures - Roseovarius mucosus
KEGG pathway rmm01054
Organism: Roseovarius mucosus (Prokaryotes > Bacteria > Alphaproteobacteria > Roseovarius)
The steps and any description are KEGG's general ones. This genome's genes are matched to them by orthology.
Only part of this genome's gene assignments is listed here.
Class: Metabolism > Metabolism of terpenoids and polyketides

## Genes
* ROSMUCSMR3_00081: aspartate racemase [K01779; EC 5.1.1.13]
